Organism: Hornefia butyriciproducens. Proteins placed by automatic annotation (unreviewed entries).

Sub-pathway: UDP from UMP (UMPK route)
Step 1 of 1: UMP kinase (EC 2.7.4.22). Genes: pyrH (FYJ64_00445, A0A6L5Y2M2)
  UMP + ATP = UDP + ADP [RHEA:24400]

Sub-pathway: CTP from UDP
Step 2 of 2: CTP synthase (glutamine hydrolyzing) (EC 6.3.4.2). Genes: pyrG (FYJ64_08555, A0A6L5Y8X1)
  UTP + L-glutamine + ATP + H2O = CTP + L-glutamate + ADP + phosphate + 2 H(+) [RHEA:26426]
  UTP + NH4(+) + ATP = CTP + ADP + phosphate + 2 H(+) [RHEA:16597]
  L-glutamine + H2O = L-glutamate + NH4(+) [RHEA:15889]

Pathway: CTP biosynthesis via de novo pathway (pyrimidine metabolism) in Hornefia butyriciproducens.
